Cysteine biosynthesis I

Organism: Fraxinus excelsior (European ash)
Source: Plant Reactome R-FEX-1119331; GO: L-cysteine biosynthetic process (GO:0019344)

Inferred computationally, by protein orthology, from the curated rice pathway; names of forms and residue numbers follow that pathway's proteins.

Part of: Amino acid biosynthesis

Steps in order:

Reaction 1: Serine O-acetyltransferase
Inputs: L-Ser + Ac-CoA
Outputs: OAcSer + CoA-SH
Location: cytosol
Enzyme or catalyst: Serine O-acetyltransferase, L-serine O-acetyltransferase activity (EC 2.3.1.30)
Where:
  L-Ser = L-serine zwitterion
  Ac-CoA = acetyl-CoA(4-)
  OAcSer = O-acetyl-L-serine
  CoA-SH = coenzyme A(4-)
  Serine O-acetyltransferase = any of Homologues of serine acetyltransferase protein (LOC_OS01G52260.1), Homologues of serine acetyltransferase protein (LOC_OS03G08660.1)
  Homologues of serine acetyltransferase protein (LOC_OS01G52260.1) = any of FRAEX38873_v2_000143450, FRAEX38873_v2_000087400
  Homologues of serine acetyltransferase protein (LOC_OS03G08660.1) = any of FRAEX38873_v2_000383950, FRAEX38873_v2_000193300, FRAEX38873_v2_000276220, FRAEX38873_v2_000155960
Leads to: step 2

Reaction 2: Cysteine synthase
Inputs: OAcSer + H2S
Outputs: L-Cys + CH3COO-
Location: cytosol
Enzyme or catalyst: Cysteine synthase, cysteine synthase activity (EC 2.5.1.47)
Where:
  H2S = hydrosulfide
  L-Cys = L-cysteine zwitterion
  CH3COO- = acetic acid
  Cysteine synthase = any of Homologues of cysteine synthase (LOC_OS03G53650.1), Homologues of cysteine synthase (LOC_OS01G74650.1)
  Homologues of cysteine synthase (LOC_OS03G53650.1) = any of FRAEX38873_v2_000383080, FRAEX38873_v2_000005380, FRAEX38873_v2_000281330
  Homologues of cysteine synthase (LOC_OS01G74650.1) = any of FRAEX38873_v2_000374870, FRAEX38873_v2_000120170, FRAEX38873_v2_000336860

Participating genes (12): FRAEX38873_v2_000005380, FRAEX38873_v2_000087400, FRAEX38873_v2_000120170, FRAEX38873_v2_000143450, FRAEX38873_v2_000155960, FRAEX38873_v2_000193300, FRAEX38873_v2_000276220, FRAEX38873_v2_000281330, FRAEX38873_v2_000336860, FRAEX38873_v2_000374870, FRAEX38873_v2_000383080, FRAEX38873_v2_000383950